AMP biosynthesis via de novo pathway in Gymnopilus dilepis

Class: Purine metabolism. Proteins placed by automatic annotation (unreviewed entries).

Sub-pathway: AMP from IMP
Step 1 of 2: adenylosuccinate synthase (EC 6.3.4.4). Genes: CVT26_001745 (A0A409WB19)
  IMP + L-aspartate + GTP = N(6)-(1,2-dicarboxyethyl)-AMP + GDP + phosphate + 2 H(+) [RHEA:15753]
Step 2 of 2: adenylosuccinate lyase (EC 4.3.2.2). Genes: CVT26_000482 (A0A409VH22), CVT26_016074 (A0A409YDW3)
  N(6)-(1,2-dicarboxyethyl)-AMP = fumarate + AMP [RHEA:16853]
  (2S)-2-[5-amino-1-(5-phospho-beta-D-ribosyl)imidazole-4-carboxamido]succinate = 5-amino-1-(5-phospho-beta-D-ribosyl)imidazole-4-carboxamide + fumarate [RHEA:23920]
